Glutathione biosynthesis in Piromyces finnis

Class: Sulfur metabolism. Proteins placed by automatic annotation (unreviewed entries).

Sub-pathway: glutathione from L-cysteine and L-glutamate
Step 1 of 2: glutamate--cysteine ligase (EC 6.3.2.2). Genes: BCR36DRAFT_336106 (A0A1Y1UYC6), BCR36DRAFT_343379 (A0A1Y1VLJ9)
  L-cysteine + L-glutamate + ATP = gamma-L-glutamyl-L-cysteine + ADP + phosphate + H(+) [RHEA:13285]
Step 2 of 2: glutathione synthase (EC 6.3.2.3). Genes: BCR36DRAFT_320367 (A0A1Y1VIB6)
  gamma-L-glutamyl-L-cysteine + glycine + ATP = glutathione + ADP + phosphate + H(+) [RHEA:13557]
